Menaquinone biosynthesis in Tessaracoccus defluvii

Class: Quinol/quinone metabolism. Proteins placed by automatic annotation (unreviewed entries).

Sub-pathway: menaquinol from 1,4-dihydroxy-2-naphthoate
Step 1 of 2: 1,4-dihydroxy-2-naphthoate polyprenyltransferase (EC 2.5.1.74). Genes: menA (H9L22_01245, A0A7H0H6K0)
  an all-trans-polyprenyl diphosphate + 1,4-dihydroxy-2-naphthoate + H(+) = a 2-demethylmenaquinol + CO2 + diphosphate [RHEA:26478]
Step 2 of 2: demethylmenaquinone methyltransferase (EC 2.1.1.163). Genes: menG (H9L22_01270, A0A7H0H6K5)
  a 2-demethylmenaquinol + S-adenosyl-L-methionine = a menaquinol + S-adenosyl-L-homocysteine + H(+) [RHEA:42640]

Not placed at a step:
Member: o-succinylbenzoate synthase (EC 4.2.1.113). Genes: menC (H9L22_01250, A0A7H0H6K1)
  (1R,6R)-6-hydroxy-2-succinyl-cyclohexa-2,4-diene-1-carboxylate = 2-succinylbenzoate + H2O [RHEA:10196]
Member: 1,4-dihydroxy-2-naphthoyl-CoA synthase (EC 4.1.3.36). Genes: menB (H9L22_12535, A0A7H0H3H0)
  2-succinylbenzoyl-CoA + H(+) = 1,4-dihydroxy-2-naphthoyl-CoA + H2O [RHEA:26562]
